L-phenylalanine biosynthesis in Paracoccus tegillarcae

Class: Amino-acid biosynthesis. Proteins placed by automatic annotation (unreviewed entries).

Sub-pathway: phenylpyruvate from prephenate
Step 1 of 1: prephenate dehydratase (EC 4.2.1.51). Genes: CUV01_14365 (A0A2K9EHG5)
  prephenate + H(+) = 3-phenylpyruvate + CO2 + H2O [RHEA:21648]
